DUMP biosynthesis in Photobacterium malacitanum

Class: Pyrimidine metabolism. Proteins placed by automatic annotation (unreviewed entries).

Sub-pathway: dUMP from dCTP (dUTP route)
Step 1 of 2: dCTP deaminase (EC 3.5.4.13). Genes: dcd (PMAL9190_02166, A0A1Y6MGY5)
  dCTP + H2O + H(+) = dUTP + NH4(+) [RHEA:22680]
Step 2 of 2: dUTP diphosphatase (EC 3.6.1.23). Genes: dut (PMAL9190_02784, A0A1Y6MKI3)
  dUTP + H2O = dUMP + diphosphate + H(+) [RHEA:10248]
